Organism: Dorcoceras hygrometricum
Source: PlantRegMap
Method: promoter motif matches that lie in conserved elements or pass the FunTFBS conservation filter

Targets with a functional binding site (FunTFBS) (2):
F511_15062, F511_28709

Targets with a motif in a conserved element (75):
F511_35696, F511_04842, F511_00844, F511_24672, F511_26733, F511_08568, F511_23463, F511_10180, F511_28383, F511_00385, F511_08791, F511_13731, F511_17365, F511_13667, F511_36053, F511_07748, F511_16146, F511_08377, F511_19825, F511_33766, F511_28929, F511_28104, F511_33816, F511_21425, F511_21673,
F511_00718, F511_32779, F511_37287, F511_20702, F511_41305, F511_15816, F511_15641, F511_03268, F511_17625, F511_22454, F511_00757, F511_14242, F511_16791, F511_01760, F511_35757, F511_20130, F511_28572, F511_42590, F511_04663, F511_06684, F511_07352, F511_21695, F511_15970, F511_13255, F511_13225,
F511_19941, F511_14259, F511_09633, F511_37373, F511_22016, F511_18712, F511_04397, F511_01323, F511_34490, F511_17355, F511_22591, F511_34432, F511_32558, F511_41080, F511_22584, F511_25337, F511_26783, F511_42561, F511_25229, F511_22972, F511_17317, F511_03825, F511_30871, F511_09745, F511_27017

Regulon: F511_00049 targets
